Streptococcus dysgalactiae subsp. equisimilis MGCS35714

Carbohydrate-active enzymes of this genome, by CAZy family (locus or protein name [GenBank protein]).
Taxonomy ID: 119602
Lineage: cellular organisms; Bacteria; Bacillati; Bacillota; Bacilli; Lactobacillales; Streptococcaceae; Streptococcus; Streptococcus dysgalactiae group; Streptococcus dysgalactiae
Glycoside Hydrolases (GH) in 31 proteins; GlycosylTransferases (GT) in 16 proteins; Polysaccharide Lyases (PL) in 2 proteins; Carbohydrate Esterases (CE) in 1 proteins; Carbohydrate-Binding Modules (CBM) in 8 proteins

GH1
  ABVA84_06830 [XHX08536.1]
  ABVA84_08155 [XHX08788.1]
  ABVA84_03155 [XHX09778.1]
GH2
  ABVA84_08105 [XHX08778.1]
  ABVA84_07235 (UidA) [XHX08611.1]
GH3
  ABVA84_07200 [XHX08604.1]
GH13
  ABVA84_02975 [XHX09745.1]
  ABVA84_01830 [XHX09540.1]
  ABVA84_10260 (TreC) [XHX09168.1]
  ABVA84_01310 (DexB) [XHX09452.1]
  ABVA84_09315 [XHX08995.1]
GH23
  ABVA84_04975 [XHX10122.1]
GH25
  ABVA84_03325 [XHX09812.1]
GH32
  ABVA84_09180 [XHX08968.1]
GH35
  ABVA84_03625 [XHX09868.1]
GH38
  ABVA84_08175 [XHX08792.1]
GH73
  ABVA84_08975 [XHX08933.1]
  ABVA84_04295 [XHX09995.1]
  ABVA84_04290 [XHX09994.1]
GH77
  ABVA84_06690 (MalQ) [XHX08510.1]
GH84
  ABVA84_08160 [XHX08789.1]
GH88
  ABVA84_03475 [XHX09840.1]
GH92
  ABVA84_08145 [XHX08786.1]
GH125
  ABVA84_08170 [XHX08791.1]
GHnc
  ABVA84_05070 [XHX10139.1]
  ABVA84_01575 [XHX09501.1]
  ABVA84_10655 [XHX09238.1]
GT2
  ABVA84_04015 [XHX09939.1]
  ABVA84_02945 [XHX09740.1]
  ABVA84_03990 [XHX09934.1]
  ABVA84_04005 [XHX09937.1]
GT4
  ABVA84_02980 [XHX09746.1]
  ABVA84_02985 [XHX09747.1]
  ABVA84_03985 (Cps2T) [XHX09933.1]
  ABVA84_04030 [XHX09942.1]
GT5
  ABVA84_03830 (GlgA) [XHX09905.1]
GT28
  ABVA84_07750 [XHX08712.1]
GT35
  ABVA84_06685 (GlgP) [XHX08509.1]
GT51
  ABVA84_00765 (Pbp1B) [XHX09353.1]
  ABVA84_08455 (Pbp1A) [XHX08833.1]
  ABVA84_10110 (Pbp2A) [XHX09141.1]
GT119
  ABVA84_03360 [XHX09819.1]
  ABVA84_03710 [XHX09882.1]
PL12
  ABVA84_03455 [XHX09836.1]
CE9
  ABVA84_08625 (NagA) [XHX08866.1]
CBM34+GH13
  ABVA84_06740 [XHX08520.1]
CBM41+CBM41+CBM48+GH13
  ABVA84_01315 [XHX09453.1]
CBM41+CBM48+GH13
  ABVA84_03810 (PulA) [XHX10251.1]
CBM48+GH13
  ABVA84_03815 (GlgB) [XHX09902.1]
CBM50
  ABVA84_02715 [XHX09704.1]
CBM70+PL8
  ABVA84_03505 [XHX09846.1]